DNA damage response > base excision repair (BER) > apurinic/apyrimidinic (AP) endonuclease activities > AP-endonuclease (ARP)
Spirodela polyrhiza, MapMan bin assignment (PLAZA 5.0)

Identifier: 14.5.10.3
Parent bin: DNA damage response > base excision repair (BER) > apurinic/apyrimidinic (AP) endonuclease activities

Genes assigned to this bin (1):
- Spipo3G0063200
